L-threonine biosynthesis in Cicer arietinum

Class: Amino-acid biosynthesis. Proteins placed by automatic annotation (unreviewed entries).

Sub-pathway: L-threonine from L-aspartate
Step 1 of 5: aspartate kinase (EC 2.7.2.4). Genes: LOC101512626 (A0A1S2Z5F5), LOC101505311 (A0A1S3E167)
  L-aspartate + ATP = 4-phospho-L-aspartate + ADP [RHEA:23776]
Step 1 of 5: aspartate kinase (EC 2.7.2.4); homoserine dehydrogenase (EC 1.1.1.3). Genes: LOC101495466 (A0A1S2YB74), LOC101496985 (A0A1S2YH01)
  L-aspartate + ATP = 4-phospho-L-aspartate + ADP [RHEA:23776]
  L-homoserine + NADP(+) = L-aspartate 4-semialdehyde + NADPH + H(+) [RHEA:15761]
Step 2 of 5: aspartate-semialdehyde dehydrogenase (EC 1.2.1.11). Genes: LOC101515682 (A0A1S2YDS3)
  L-aspartate 4-semialdehyde + phosphate + NADP(+) = 4-phospho-L-aspartate + NADPH + H(+) [RHEA:24284]
Step 3 of 5: homoserine dehydrogenase (EC 1.1.1.3). Genes: LOC101489205 (A0A1S2YAM1)
  L-homoserine + NADP(+) = L-aspartate 4-semialdehyde + NADPH + H(+) [RHEA:15761]
Step 4 of 5: homoserine kinase (EC 2.7.1.39). Genes: LOC101501799 (A0A1S2XYL7)
  L-homoserine + ATP = O-phospho-L-homoserine + ADP + H(+) [RHEA:13985]
Step 5 of 5: threonine synthase (EC 4.2.3.1). Genes: LOC101492251 (A0A1S2XBR1)
  O-phospho-L-homoserine + H2O = L-threonine + phosphate [RHEA:10840]
